Pathway: Efferocytosis - Bradyrhizobium arachidis
KEGG pathway barh04148
Organism: Bradyrhizobium arachidis (Prokaryotes > Bacteria > Alphaproteobacteria > Bradyrhizobium)
Derived from the reference map by orthology, which does not show that the pathway is active here.
Class: Cellular Processes > Transport and catabolism

Genes:
* petA (WN72_12645): ubiquinol-cytochrome c reductase iron-sulfur subunit [K00411; EC 7.1.1.8]
* rocF (WN72_34160): arginase [K01476; EC 3.5.3.1]
* WN72_17460: amino acid decarboxylase [K01581; EC 4.1.1.17]
* WN72_43585: type III PLP-dependent enzyme [K01581; EC 4.1.1.17]
